# Protein modification > phosphorylation > CAMK protein kinase superfamily > protein kinase (CDPK)

Organism: Zoysia japonica ssp. nagirizaki
Source: MapMan bin assignment (PLAZA 5.0)

Genes assigned to this bin (15):
Zjn_sc00040.1.g02880.1.am.mk Zjn_sc00067.1.g00430.1.sm.mk Zjn_sc00045.1.g04910.1.sm.mkhc Zjn_sc00008.1.g10620.1.am.mkhc Zjn_sc00066.1.g00090.1.sm.mk Zjn_sc00015.1.g07010.1.am.mk Zjn_sc00036.1.g01930.1.am.mkhc Zjn_sc00027.1.g00510.1.am.mkhc Zjn_sc00014.1.g06840.1.sm.mkhc Zjn_sc00028.1.g03130.1.am.mk Zjn_sc00012.1.g07850.1.am.mk Zjn_sc00009.1.g09060.1.sm.mk Zjn_sc00009.1.g07620.1.sm.mkhc Zjn_sc00070.1.g00250.1.sm.mk Zjn_sc00013.1.g06550.1.sm.mkhc

Identifier: 18.4.5.4
Parent bin: Protein modification > phosphorylation > CAMK protein kinase superfamily
